Phenylalanine metabolism - Myotis myotis (greater mouse-eared bat)
KEGG pathway mmyo00360
Organism: Myotis myotis (greater mouse-eared bat) (Eukaryotes > Animals > Mammals > Chiroptera)
The steps and any description are KEGG's general ones. This genome's genes are matched to them by orthology.
Class: Metabolism > Amino acid metabolism

[Reactions]
  Phenylacetyl-CoA => Phenylacetylglycine. Phenylacetyl-CoA + Glycine <=> Phenylacetylglycine + CoA (R05841, EC 2.3.1.192). Catalysed by glycine N-phenylacetyltransferase: 118664989.
  Phenylpyruvate <=> L-Phenylalanine. L-Phenylalanine + 2-Oxoglutarate <=> Phenylpyruvate + L-Glutamate (R00694, EC 2.6.1.1, 2.6.1.5). Catalysed by tyrosine aminotransferase: TAT (118674243); aspartate aminotransferase, cytoplasmic: GOT1L1 (118649561), GOT1 (118669872); aspartate aminotransferase, mitochondrial: GOT2 (118674317).
  Phenylpyruvate => 2-Hydroxyphenylacetate. Phenylpyruvate + Oxygen <=> 2-Hydroxyphenylacetate + CO2 (R01372, EC 1.13.11.27). Catalysed by 4-hydroxyphenylpyruvate dioxygenase: HPD (118678512).
  Phenylacetaldehyde <=> Phenylacetic acid. Phenylacetaldehyde + NAD+ + H2O <=> Phenylacetic acid + NADH + H+ (R02536, EC 1.2.1.5). Catalysed by aldehyde dehydrogenase (NAD(P)+): ALDH3A1 (118649407), ALDH3B1 (118665203), 118665207.
  Phenylacetaldehyde <=> Phenylacetic acid. Phenylacetaldehyde + NADP+ + H2O <=> Phenylacetic acid + NADPH + H+ (R02537, EC 1.2.1.5). Catalysed by aldehyde dehydrogenase (NAD(P)+): ALDH3A1, ALDH3B1, 118665207.
  Phenylpyruvate <=> 2-Hydroxy-3-phenylpropenoate (R01378, EC 5.3.2.1). Catalysed by phenylpyruvate tautomerase: MIF (118655508).
  L-Phenylalanine => Phenylpyruvate. L-Phenylalanine + H2O + Oxygen <=> Phenylpyruvate + Ammonia + Hydrogen peroxide (R00689, EC 1.4.3.2). Catalysed by L-amino-acid oxidase: IL4I1 (118655360), 118675115.
  L-Phenylalanine => Phenethylamine. L-Phenylalanine <=> Phenethylamine + CO2 (R00699, EC 4.1.1.28). Catalysed by aromatic-L-amino-acid/L-tryptophan decarboxylase: DDC (118665896).
  Phenethylamine <=> Phenylacetaldehyde. Phenethylamine + Oxygen + H2O <=> Phenylacetaldehyde + Ammonia + Hydrogen peroxide (R02613, EC 1.4.3.21, 1.4.3.4). Catalysed by monoamine oxidase: 118653905, MAOB (118654668); primary-amine oxidase: AOC3 (118671461), 118671462, AOC2 (118671463).
  L-Phenylalanine => L-Tyrosine. Tetrahydrobiopterin + L-Phenylalanine + Oxygen <=> Dihydrobiopterin + L-Tyrosine + H2O (R01795, EC 1.14.16.1). Catalysed by phenylalanine-4-hydroxylase: PAH (118651536).

[Compounds on the reference map, across all species]
Pyruvate; Acetyl-CoA; Succinate; L-Phenylalanine; L-Tyrosine; Acetaldehyde; Succinyl-CoA; Fumarate; Phenylpyruvate; trans-Cinnamate; Benzoyl-CoA; Phenylacetyl-CoA; 2-Hydroxy-2,4-pentadienoate; Phenylacetaldehyde; 4-Hydroxyphenylacetate; 3-(2-Hydroxyphenyl)propanoate; trans-2-Hydroxycinnamate; alpha-Oxo-benzeneacetic acid; 3-Oxoadipyl-CoA; D-Phenylalanine; 2-Phenylacetamide; 2-Hydroxy-3-phenylpropenoate; N-Acetyl-L-phenylalanine; 4-Hydroxy-2-oxopentanoate; 3-(2,3-Dihydroxyphenyl)propanoate; Phenylacetylglutamine; 2-Hydroxy-6-oxonona-2,4-diene-1,9-dioate; Phenethylamine; 3-Hydroxyphenylacetate; Phenylacetylglycine; Phenyllactate; Phenylpropanoate; 2-Hydroxyphenylacetate; Phenylethyl alcohol; 2,6-Dihydroxyphenylacetate; Phenylacetic acid; 3-(3-Hydroxyphenyl)propanoic acid; cis-3-(Carboxy-ethyl)-3,5-cyclo-hexadiene-1,2-diol; trans-3-Hydroxycinnamate; cis-3-(3-Carboxyethenyl)-3,5-cyclohexadiene-1,2-diol; trans-2,3-Dihydroxycinnamate; 2-Hydroxy-6-ketononatrienedioate; 5-Carboxy-2-pentenoyl-CoA; (3S)-3-Hydroxyadipyl-CoA; Phenylglyoxylyl-CoA; 3-Oxo-5,6-dehydrosuberyl-CoA; 3-Oxo-5,6-dehydrosuberyl-CoA semialdehyde; 2-Oxepin-2(3H)-ylideneacetyl-CoA; 2-(1,2-Epoxy-1,2-dihydrophenyl)acetyl-CoA

[Related pathways]
  Glycolysis / Gluconeogenesis; Citrate cycle (TCA cycle); Tyrosine metabolism; Phenylalanine, tyrosine and tryptophan biosynthesis
